Organism: Setaria italica
Source: MapMan bin assignment (PLAZA 5.0)

Genes assigned to this bin (1):
- Seita.7G177500

MapMan bin: Lipid metabolism > sphingolipid biosynthesis > delta-4 sphingolipid desaturase (DSD)
Identifier: 5.4.5
Parent bin: Lipid metabolism > sphingolipid biosynthesis
